L-methionine biosynthesis via de novo pathway in Flavobacterium frigoris PS1

Class: Amino-acid biosynthesis. Proteins placed by automatic annotation (unreviewed entries).

Sub-pathway: L-homocysteine from O-succinyl-L-homoserine
Step 1 of 1. Genes: metZ (HJ01_01104, H7FPK6)
  O-succinyl-L-homoserine + hydrogen sulfide = L-homocysteine + succinate [RHEA:27826]

Sub-pathway: L-homoserine from L-aspartate
Step 1 of 3: aspartate kinase (EC 2.7.2.4). Genes: HJ01_01207 (H7FPU7)
  L-aspartate + ATP = 4-phospho-L-aspartate + ADP [RHEA:23776]
Step 1 of 3: aspartate kinase (EC 2.7.2.4); homoserine dehydrogenase (EC 1.1.1.3). Genes: HJ01_01102 (H7FPK4), HJ01_02820 (H7FUK5)
  L-aspartate + ATP = 4-phospho-L-aspartate + ADP [RHEA:23776]
  L-homoserine + NAD(+) = L-aspartate 4-semialdehyde + NADH + H(+) [RHEA:15757]
  L-homoserine + NADP(+) = L-aspartate 4-semialdehyde + NADPH + H(+) [RHEA:15761]
Step 2 of 3: aspartate-semialdehyde dehydrogenase (EC 1.2.1.11). Genes: asd (HJ01_00924, H7FP26)
  L-aspartate 4-semialdehyde + phosphate + NADP(+) = 4-phospho-L-aspartate + NADPH + H(+) [RHEA:24284]

Sub-pathway: L-methionine from L-homocysteine (MetE route)
Step 1 of 1: 5-methyltetrahydropteroyltriglutamate--homocysteine S-methyltransferase (EC 2.1.1.14). Genes: metE (HJ01_01224, H7FPW4)
  5-methyltetrahydropteroyltri-L-glutamate + L-homocysteine = tetrahydropteroyltri-L-glutamate + L-methionine [RHEA:21196]
